Scf00877.g22430 targets
Utricularia gibba, PlantRegMap

Method: promoter scan with the factor's binding motif, no further support

Genes with the motif in their promoter (363):
ctg11314.g26724, ctg11523.g26746, ctg11615.g26754, ctg13595.g26935, ctg14069.g26975, ctg17025.g27163, ctg22458.g27479, ctg23732.g27527, ctg24949.g27581, ctg29536.g27755, Scf00001.g186, Scf00001.g210, Scf00001.g68, Scf00002.g409, Scf00002.g444, Scf00002.g479, Scf00002.g555, Scf00003.g605, Scf00003.g632, Scf00003.g633, Scf00003.g741, Scf00004.g762, Scf00004.g920, Scf00004.g921, Scf00005.g1009,
Scf00006.g1134, Scf00007.g1256, Scf00007.g1273, Scf00009.g1515, Scf00009.g1516, Scf00010.g1613, Scf00011.g1792, Scf00011.g1818, Scf00012.g1890, Scf00013.g1964, Scf00013.g2016, Scf00013.g2035, Scf00014.g2099, Scf00014.g2100, Scf00014.g2136, Scf00017.g2429, Scf00018.g2617, Scf00019.g2668, Scf00019.g2669, Scf00019.g2743, Scf00020.g2767, Scf00020.g2768, Scf00021.g2918, Scf00021.g2957, Scf00022.g2997,
Scf00022.g3022, Scf00023.g3097, Scf00024.g3247, Scf00025.g3274, Scf00025.g3300, Scf00025.g3301, Scf00026.g3360, Scf00027.g3443, Scf00027.g3446, Scf00027.g3452, Scf00028.g3527, Scf00028.g3528, Scf00029.g3647, Scf00029.g3648, Scf00029.g3735, Scf00029.g3736, Scf00032.g3954, Scf00033.g4025, Scf00033.g4053, Scf00034.g4159, Scf00034.g4178, Scf00035.g4243, Scf00035.g4244, Scf00036.g4335, Scf00037.g4417,
Scf00037.g4423, Scf00037.g4430, Scf00037.g4440, Scf00038.g4488, Scf00038.g4526, Scf00039.g4587, Scf00039.g4588, Scf00041.g4725, Scf00041.g4726, Scf00041.g4793, Scf00043.g4955, Scf00044.g4996, Scf00045.g5094, Scf00049.g5375, Scf00051.g5553, Scf00052.g5601, Scf00052.g5608, Scf00053.g5704, Scf00054.g5769, Scf00054.g5791, Scf00056.g5900, Scf00056.g5901, Scf00058.g6028, Scf00060.g6159, Scf00060.g6185,
Scf00060.g6211, Scf00067.g6603, Scf00068.g6691, Scf00071.g6840, Scf00073.g6931, Scf00073.g6942, Scf00073.g6954, Scf00075.g7035, Scf00076.g7133, Scf00077.g7146, Scf00077.g7148, Scf00077.g7191, Scf00078.g7234, Scf00078.g7240, Scf00078.g7241, Scf00080.g7331, Scf00080.g7346, Scf00081.g7419, Scf00082.g7450, Scf00082.g7454, Scf00082.g7462, Scf00082.g7495, Scf00082.g7496, Scf00083.g7542, Scf00087.g7738,
Scf00090.g7935, Scf00092.g8001, Scf00092.g8005, Scf00092.g8007, Scf00094.g8154, Scf00094.g8170, Scf00095.g8187, Scf00096.g8259, Scf00098.g8382, Scf00098.g8390, Scf00098.g8391, Scf00099.g8405, Scf00100.g8420, Scf00101.g8542, Scf00102.g8552, Scf00105.g8700, Scf00105.g8702, Scf00105.g8703, Scf00105.g8714, Scf00106.g8767, Scf00107.g8825, Scf00111.g8981, Scf00112.g9053, Scf00114.g9141, Scf00115.g9174,
Scf00115.g9175, Scf00115.g9197, Scf00116.g9258, Scf00116.g9266, Scf00116.g9269, Scf00117.g9280, Scf00119.g9391, Scf00121.g9484, Scf00121.g9512, Scf00123.g9592, Scf00124.g9618, Scf00124.g9656, Scf00125.g9687, Scf00129.g9862, Scf00132.g9975, Scf00133.g10013, Scf00134.g10085, Scf00134.g10086, Scf00138.g10208, Scf00139.g10224, Scf00139.g10243, Scf00143.g10366, Scf00143.g10367, Scf00146.g10467, Scf00146.g10494,
Scf00146.g10495, Scf00147.g10508, Scf00149.g10623, Scf00149.g10630, Scf00151.g10669, Scf00151.g10680, Scf00151.g10703, Scf00151.g10711, Scf00152.g10722, Scf00153.g10734, Scf00153.g10763, Scf00154.g10803, Scf00155.g10840, Scf00156.g10849, Scf00156.g10850, Scf00156.g10861, Scf00156.g10862, Scf00157.g10906, Scf00158.g10945, Scf00158.g10953, Scf00159.g10983, Scf00161.g11070, Scf00162.g11110, Scf00164.g11184, Scf00165.g11239,
Scf00166.g11276, Scf00168.g11317, Scf00169.g11380, Scf00177.g11593, Scf00181.g11723, Scf00185.g11813, Scf00186.g11860, Scf00190.g11975, Scf00191.g12013, Scf00192.g12053, Scf00197.g12219, Scf00200.g12326, Scf00203.g12448, Scf00208.g12618, Scf00214.g12797, Scf00215.g12830, Scf00217.g12890, Scf00220.g12980, Scf00222.g13040, Scf00223.g13074, Scf00228.g13196, Scf00230.g13274, Scf00230.g13275, Scf00233.g13359, Scf00238.g13512,
Scf00241.g13571, Scf00246.g13691, Scf00250.g13782, Scf00250.g13788, Scf00266.g14184, Scf00268.g14225, Scf00268.g14226, Scf00268.g14227, Scf00273.g14350, Scf00275.g14403, Scf00278.g14486, Scf00279.g14494, Scf00293.g14812, Scf00293.g14814, Scf00297.g14959, Scf00301.g15015, Scf00306.g15139, Scf00315.g15312, Scf00316.g15325, Scf00326.g15531, Scf00326.g15532, Scf00326.g15533, Scf00332.g15655, Scf00333.g15674, Scf00333.g15680,
Scf00338.g15778, Scf00344.g15905, Scf00348.g15986, Scf00348.g15988, Scf00360.g16243, Scf00367.g16368, Scf00368.g16396, Scf00368.g16401, Scf00371.g16434, Scf00371.g16448, Scf00376.g16550, Scf00382.g16682, Scf00382.g16683, Scf00385.g16723, Scf00390.g16810, Scf00390.g16816, Scf00395.g16914, Scf00400.g17007, Scf00406.g17112, Scf00413.g17233, Scf00434.g17618, Scf00437.g17664, Scf00444.g17777, Scf00448.g17851, Scf00449.g17874,
Scf00457.g18016, Scf00462.g18083, Scf00465.g18115, Scf00467.g18152, Scf00467.g18153, Scf00469.g18189, Scf00472.g18235, Scf00474.g18263, Scf00488.g18515, Scf00500.g18684, Scf00508.g18781, Scf00512.g18842, Scf00512.g18855, Scf00518.g18937, Scf00520.g18978, Scf00554.g19386, Scf00566.g19529, Scf00569.g19574, Scf00588.g19819, Scf00588.g19820, Scf00591.g19849, Scf00592.g19864, Scf00598.g19921, Scf00614.g20097, Scf00644.g20406,
Scf00661.g20575, Scf00671.g20681, Scf00686.g20790, Scf00696.g20905, Scf00696.g20906, Scf00697.g20910, Scf00702.g20961, Scf00706.g21002, Scf00710.g21041, Scf00717.g21098, Scf00754.g21445, Scf00759.g21492, Scf00771.g21609, Scf00780.g21682, Scf00780.g21683, Scf00785.g21744, Scf00790.g21783, Scf00802.g21886, Scf00827.g22067, Scf00827.g22068, Scf00830.g22084, Scf00834.g22110, Scf00839.g22147, Scf00839.g22148, Scf00843.g22179,
Scf00846.g22209, Scf00858.g22295, Scf00874.g22410, Scf00910.g22661, Scf00914.g22685, Scf00926.g22762, Scf00970.g23034, Scf00982.g23102, Scf00984.g23115, Scf01039.g23406, Scf01050.g23471, Scf01117.g23787, Scf01120.g23802, Scf01125.g23830, Scf01136.g23877, Scf01139.g23896, Scf01157.g23986, Scf01157.g23987, Scf01296.g24432, Scf01308.g24469, Scf01509.g24966, Scf01513.g24975, Scf01663.g25197, Scf01689.g25236, Scf01926.g25493,
Scf01954.g25525, Scf01985.g25547, Scf01989.g25549, Scf02416.g25840, Scf02485.g25881, Scf03041.g26104, Scf03447.g26218, Scf03821.g26299, Scf04013.g26353, Scf04139.g26375, Scf04379.g26446, Scf04387.g26451, Scf04581.g26506
